A KEGG organism pathway
Organism: Dickeya dadantii 3937 (Prokaryotes > Bacteria > Enterobacteria > Dickeya)
The steps and any description are KEGG's general ones. This genome's genes are matched to them by orthology.

Reactions:
- L-Leucine <=> 4-Methyl-2-oxopentanoate. L-Leucine + 2-Oxoglutarate <=> 4-Methyl-2-oxopentanoate + L-Glutamate (R01090, EC 2.6.1.42). Catalysed by branched-chain amino acid aminotransferase: Dda3937_00632, ilvE (Dda3937_00250).
- Enzyme N6-(dihydrolipoyl)lysine => Enzyme N6-(lipoyl)lysine. Enzyme N6-(dihydrolipoyl)lysine + NAD+ <=> Enzyme N6-(lipoyl)lysine + NADH + H+ (R07618, EC 1.8.1.4). Catalysed by dihydrolipoyl dehydrogenase: lpd (Dda3937_03096).
- 2-Methylbut-2-enoyl-CoA => (2S,3S)-3-Hydroxy-2-methylbutanoyl-CoA. (2S,3S)-3-Hydroxy-2-methylbutanoyl-CoA <=> 2-Methylbut-2-enoyl-CoA + H2O (R04204, EC 4.2.1.17). Catalysed by 3-hydroxyacyl-CoA dehydrogenase / enoyl-CoA hydratase / 3-hydroxybutyryl-CoA epimerase: yfcX (Dda3937_00489); 3-hydroxyacyl-CoA dehydrogenase / enoyl-CoA hydratase / 3-hydroxybutyryl-CoA epimerase / enoyl-CoA isomerase: fadB (Dda3937_02077).
- (2S,3S)-3-Hydroxy-2-methylbutanoyl-CoA <=> 2-Methylacetoacetyl-CoA. (2S,3S)-3-Hydroxy-2-methylbutanoyl-CoA + NAD+ <=> 2-Methylacetoacetyl-CoA + NADH + H+ (R04203, EC 1.1.1.35). Catalysed by 3-hydroxyacyl-CoA dehydrogenase / enoyl-CoA hydratase / 3-hydroxybutyryl-CoA epimerase: yfcX; 3-hydroxyacyl-CoA dehydrogenase / enoyl-CoA hydratase / 3-hydroxybutyryl-CoA epimerase / enoyl-CoA isomerase: fadB.
- 2-Methylacetoacetyl-CoA => Propanoyl-CoA + Acetyl-CoA. Propanoyl-CoA + Acetyl-CoA <=> CoA + 2-Methylacetoacetyl-CoA (R00927, EC 2.3.1.16). Catalysed by acetyl-CoA acyltransferase: fadA (Dda3937_02076), fadI (Dda3937_00488).
- Acetyl-CoA <=> Acetoacetyl-CoA. 2 Acetyl-CoA <=> CoA + Acetoacetyl-CoA (R00238, EC 2.3.1.16). Catalysed by acetyl-CoA acyltransferase: fadA, fadI.
- 2-Methylprop-2-enoyl-CoA => (S)-3-Hydroxyisobutyryl-CoA. 2-Methylprop-2-enoyl-CoA + H2O <=> (S)-3-Hydroxyisobutyryl-CoA (R04224, EC 4.2.1.17). Catalysed by 3-hydroxyacyl-CoA dehydrogenase / enoyl-CoA hydratase / 3-hydroxybutyryl-CoA epimerase: yfcX; 3-hydroxyacyl-CoA dehydrogenase / enoyl-CoA hydratase / 3-hydroxybutyryl-CoA epimerase / enoyl-CoA isomerase: fadB.
- 3-Methylcrotonyl-CoA <=> 3-Hydroxyisovaleryl-CoA. 3-Hydroxyisovaleryl-CoA <=> 3-Methylcrotonyl-CoA + H2O (R04137, EC 4.2.1.17). Catalysed by 3-hydroxyacyl-CoA dehydrogenase / enoyl-CoA hydratase / 3-hydroxybutyryl-CoA epimerase: yfcX; 3-hydroxyacyl-CoA dehydrogenase / enoyl-CoA hydratase / 3-hydroxybutyryl-CoA epimerase / enoyl-CoA isomerase: fadB.
- L-Valine <=> 3-Methyl-2-oxobutanoic acid. L-Valine + 2-Oxoglutarate <=> 3-Methyl-2-oxobutanoic acid + L-Glutamate (R01214, EC 2.6.1.42). Catalysed by branched-chain amino acid aminotransferase: Dda3937_00632, ilvE.
- 2-Methyl-3-oxopropanoate => Propanoyl-CoA. 2-Methyl-3-oxopropanoate + CoA + NAD+ <=> Propanoyl-CoA + CO2 + NADH + H+ (R00922, EC 1.2.1.27). Catalysed by malonate-semialdehyde dehydrogenase (acetylating) / methylmalonate-semialdehyde dehydrogenase: Dda3937_01197.
- L-Isoleucine <=> (S)-3-Methyl-2-oxopentanoic acid. L-Isoleucine + 2-Oxoglutarate <=> (S)-3-Methyl-2-oxopentanoic acid + L-Glutamate (R02199, EC 2.6.1.42). Catalysed by branched-chain amino acid aminotransferase: Dda3937_00632, ilvE.

The pathway described above: Valine, leucine and isoleucine degradation - Dickeya dadantii 3937
KEGG pathway ddd00280
Class: Metabolism > Amino acid metabolism
